Sec pathway in Pandoraea pnomenusa 3kgm

Genome GCF_000590495.2 (Betaproteobacteria); 8 of 9 orthologous groups present.

- SecA, Preprotein translocase subunit SecA (COG0653): U875_RS01555 (WP_023594067.1, 936 aa)
- SecB, Preprotein translocase subunit SecB (COG1952): U875_RS20740 (WP_023597819.1, 168 aa)
- SecE, Preprotein translocase subunit SecE (COG0690): U875_RS00055 (WP_023593796.1, 126 aa)
- SecG, Protein translocase subunit SecG (COG1314): U875_RS14750 (WP_023873862.1, 122 aa)
- SecY, Preprotein translocase subunit SecY (COG0201): U875_RS00315 (WP_023593834.1, 445 aa)
- Srp, Signal recognition particle GTPase Srp/Ffh (COG0541): U875_RS02050 (WP_023594150.1, 454 aa)
- FtsY, Signal recognition particle GTPase FtsY (COG0552): U875_RS20555 (WP_023597783.1, 487 aa)
- YidC, Membrane protein insertase Oxa1/YidC/SpoIIIJ (COG0706): U875_RS23060 (WP_023598272.1, 552 aa)
Not found in this genome: Oxa1 (COG1422)
